Carbohydrate-active enzymes of one genome, by CAZy family (locus or protein name [GenBank protein]).
Glycoside Hydrolases (GH) in 11 proteins; GlycosylTransferases (GT) in 26 proteins; Carbohydrate Esterases (CE) in 4 proteins; Carbohydrate-Binding Modules (CBM) in 7 proteins

GH3
  QWT68_00580 [WJY27551.1]
GH13
  QWT68_08165 [WJY26062.1]
GH16
  QWT68_03580 [WJY28075.1]
GH23
  QWT68_08080 [WJY28928.1]
GH32
  QWT68_14720 [WJY27272.1]
GH73
  QWT68_10260 [WJY26463.1]
GH170
  QWT68_09055 [WJY26234.1]
GH171
  QWT68_00585 [WJY27552.1]
GH191
  QWT68_12650 [WJY26888.1]
GHnc
  QWT68_04910 [WJY28324.1]
GT2
  QWT68_08915 [WJY26206.1]
  QWT68_14655 [WJY27259.1]
  QWT68_11005 [WJY26605.1]
  QWT68_03915 [WJY28137.1]
  QWT68_08490 [WJY26124.1]
  QWT68_03575 [WJY28074.1]
GT4
  QWT68_10025 [WJY26419.1]
  QWT68_10015 [WJY26417.1]
  QWT68_10225 [WJY26456.1]
  QWT68_15270 [WJY27381.1]
  QWT68_10005 [WJY26415.1]
  QWT68_08740 [WJY26173.1]
  QWT68_06225 (BshA) [WJY28577.1]
GT26
  QWT68_10215 [WJY26454.1]
GT28
  QWT68_09220 [WJY29007.1]
  QWT68_04460 [WJY28243.1]
GT51
  QWT68_06160 [WJY28565.1]
  QWT68_10720 [WJY26553.1]
  QWT68_03510 [WJY28062.1]
  QWT68_02930 [WJY27949.1]
  QWT68_02025 [WJY27800.1]
GT119
  QWT68_14110 [WJY27162.1]
  QWT68_07475 (FtsW) [WJY28816.1]
  QWT68_14115 [WJY27163.1]
  QWT68_07670 [WJY28852.1]
GTnc
  QWT68_10910 [WJY26589.1]
CE4
  QWT68_00340 [WJY27505.1]
  QWT68_03215 [WJY28006.1]
  QWT68_01135 [WJY27653.1]
CE9
  QWT68_12800 (NagA) [WJY26917.1]
CBM50
  QWT68_06425 [WJY28614.1]
  QWT68_02775 [WJY27919.1]
  QWT68_00220 [WJY27481.1]
  QWT68_00955 [WJY27618.1]
  QWT68_04205 (SafA) [WJY28194.1]
  QWT68_12545 [WJY26868.1]
CBM50+GH18
  QWT68_00550 [WJY27546.1]

The entry described above is Sporosarcina trichiuri 0.2-SM1T-5.